Butanoate metabolism - Rhodopseudomonas sp. BAL398
KEGG pathway rhol00650
Organism: Rhodopseudomonas sp. BAL398 (Prokaryotes > Bacteria > Alphaproteobacteria > Rhodopseudomonas)
Genes are placed on KEGG's reference pathway by orthology. The organism may not use every step.
Only part of this genome's gene assignments is listed here.
Class: Metabolism > Carbohydrate metabolism

## Reactions
* Acetyl-CoA <=> Acetoacetyl-CoA. 2 Acetyl-CoA <=> CoA + Acetoacetyl-CoA (R00238, EC 2.3.1.9). Catalysed by acetyl-CoA C-acetyltransferase: RBJ75_03380.
* Acetoacetate <=> (R)-3-Hydroxybutanoate. (R)-3-Hydroxybutanoate + NAD+ <=> Acetoacetate + NADH + H+ (R01361, EC 1.1.1.30). Catalysed by 3-hydroxybutyrate dehydrogenase: RBJ75_16765.
* Acetoacetate <=> Acetoacetyl-CoA. Succinyl-CoA + Acetoacetate <=> Succinate + Acetoacetyl-CoA (R00410, EC 2.8.3.5). Catalysed by 3-oxoacid CoA-transferase subunit A: RBJ75_14175.
* Succinate <=> Fumarate. Quinone + Succinate <=> Hydroquinone + Fumarate (R02164, EC 1.3.5.1). Catalysed by succinate dehydrogenase flavoprotein subunit: sdhA (RBJ75_19450); succinate dehydrogenase cytochrome b subunit: sdhC (RBJ75_19460); succinate dehydrogenase membrane anchor subunit: sdhD (RBJ75_19455).
* Pyruvate => Acetyl-CoA. Acetyl-CoA + Formate <=> CoA + Pyruvate (R00212, EC 2.3.1.54). Catalysed by formate C-acetyltransferase: pflB (RBJ75_27025).
* Pyruvate => (S)-2-Acetolactate. (S)-2-Acetolactate + CO2 <=> 2 Pyruvate (R00226, EC 2.2.1.6). Catalysed by acetolactate synthase I/II/III large subunit: RBJ75_27770; acetolactate synthase I/III small subunit: ilvN (RBJ75_09785).
* Butanal => Butanoyl-CoA. Butanal + CoA + NAD+ <=> Butanoyl-CoA + NADH + H+ (R01172, EC 1.2.1.10). Catalysed by acetaldehyde dehydrogenase / alcohol dehydrogenase: adhE (RBJ75_06195).
* Butanoyl-CoA => Crotonoyl-CoA. Butanoyl-CoA + FAD <=> FADH2 + Crotonoyl-CoA (R01175, EC 1.3.8.1). Catalysed by butyryl-CoA dehydrogenase: RBJ75_24345.
* (S)-3-Hydroxybutanoyl-CoA <=> Acetoacetyl-CoA. (S)-3-Hydroxybutanoyl-CoA + NAD+ <=> Acetoacetyl-CoA + NADH + H+ (R01975, EC 1.1.1.35). Catalysed by 3-hydroxyacyl-CoA dehydrogenase: RBJ75_01075.
* (R)-3-Hydroxybutanoyl-CoA <=> Acetoacetyl-CoA. (R)-3-Hydroxybutanoyl-CoA + NADP+ <=> Acetoacetyl-CoA + NADPH + H+ (R01977, EC 1.1.1.36). Catalysed by acetoacetyl-CoA reductase: phbB (RBJ75_20870).
* Poly-beta-hydroxybutyrate <=> (R)-3-((R)-3-Hydroxybutanoyloxy)butanoate. Poly-beta-hydroxybutyrate + H2O <=> Poly[(R)-3-hydroxybutanoate]x + (R)-3-((R)-3-Hydroxybutanoyloxy)butanoate (R05118, EC 3.1.1.75). Catalysed by poly(3-hydroxybutyrate) depolymerase: phaZ (RBJ75_01520), phaZ (RBJ75_22355).
* 2-Hydroxyglutarate <=> 2-Hydroxyglutaryl-CoA. Acetyl-CoA + 2-Hydroxyglutarate <=> Acetate + 2-Hydroxyglutaryl-CoA (R04000, EC 2.8.3.12). Catalysed by glutaconate CoA-transferase, subunit A: RBJ75_16205.
* Glutaconyl-1-CoA => Crotonoyl-CoA. Glutaconyl-1-CoA <=> Crotonoyl-CoA + CO2 (R03028, EC 1.3.8.6, 7.2.4.5). Catalysed by carboxybiotin decarboxylase: madB (RBJ75_08070).
